Organism: Galdieria sulphuraria
Source: MapMan bin assignment (Mercator4 X4, Ensembl Plants 39)

Pre-initiation complex (27):
Gasu_06020, Gasu_56400, Gasu_17130, Gasu_49010, Gasu_31230, Gasu_55060, Gasu_15160, Gasu_10500, Gasu_39910, Gasu_13450, Gasu_56650, Gasu_50800, Gasu_15380, Gasu_32940, Gasu_19890, Gasu_48900, Gasu_31270, Gasu_43640, Gasu_29460, Gasu_19330, Gasu_56790, Gasu_58590, Gasu_50950, Gasu_16910, Gasu_05630,
Gasu_37670, Gasu_58180

PAF1C initiation and elongation complex (6):
Gasu_11150, Gasu_35890, Gasu_36600, Gasu_46100, Gasu_10260, Gasu_51340

SPT4/5 elongation factor complex (2):
- Gasu_26150 (transcription elongation factor SPT4-like protein)
- Gasu_39630

SAGA co-activator complex (12):
Gasu_05630, Gasu_16910, Gasu_19330, Gasu_29460, Gasu_35830, Gasu_39290, Gasu_39910, Gasu_42590, Gasu_45830, Gasu_55140, Gasu_56790, Gasu_59610

MEDIATOR co-activator complex (4):
- Gasu_25550 (SOH1-like protein (ISS))
- Gasu_30730 (transcription regulator)
- Gasu_41140 (putative glutathione S-transferase)
- Gasu_60940 (uncharacterized protein)

ELONGATOR elongation complex (4):
- Gasu_26110 (uncharacterized protein)
- Gasu_45930 (elongator complex protein 2)
- Gasu_58460 (elongator complex protein 4)
- Gasu_62530 (elongator complex protein 3)

Termination (2):
Gasu_23550, Gasu_28300

MiRNA biogenesis (5):
Gasu_11940, Gasu_19530, Gasu_25880, Gasu_32070, Gasu_60410

MapMan bin: RNA biosynthesis > RNA polymerase II-dependent transcription
Identifier: 15.3
Parent bin: RNA biosynthesis
Child terms with annotated genes: RNA biosynthesis > RNA polymerase II-dependent transcription > pre-initiation complex (27); RNA biosynthesis > RNA polymerase II-dependent transcription > PAF1C transcription initiation and elongation complex (6); RNA biosynthesis > RNA polymerase II-dependent transcription > SPT4/5 transcription elongation factor complex (2); RNA biosynthesis > RNA polymerase II-dependent transcription > SAGA transcription co-activator complex (12); RNA biosynthesis > RNA polymerase II-dependent transcription > MEDIATOR transcription co-activator complex (4); RNA biosynthesis > RNA polymerase II-dependent transcription > ELONGATOR transcription elongation complex (4); RNA biosynthesis > RNA polymerase II-dependent transcription > transcription termination (2); RNA biosynthesis > RNA polymerase II-dependent transcription > miRNA biogenesis (5)
